Pathway: Vancomycin resistance - Shewanella halotolerans
KEGG pathway shao01502
Organism: Shewanella halotolerans (Prokaryotes > Bacteria > other Gammaproteobacteria > Shewanella)
Projected from a reference pathway through KEGG orthologs, so not all of it need apply to this organism.
Only part of this genome's gene assignments is listed here.
Class: Human Diseases > Drug resistance: antimicrobial

Genes
* mraY (K0H81_18025): phospho-N-acetylmuramoyl-pentapeptide-transferase [K01000; EC 2.7.8.13]
* alr (K0H81_17055): alanine racemase [K01775; EC 5.1.1.1]
* K0H81_08980: D-alanine--D-alanine ligase [K01921; EC 6.3.2.4]
* murF (K0H81_18030): UDP-N-acetylmuramoyl-tripeptide--D-alanyl-D-alanine ligase [K01929; EC 6.3.2.10]
* murG (K0H81_18010): undecaprenyldiphospho-muramoylpentapeptide beta-N-acetylglucosaminyltransferase [K02563; EC 2.4.1.227]
